Organism: Kalanchoe marnieriana
Source: PlantRegMap (part 2 of 3)
Method: promoter scan with the factor's binding motif, no further support

Genes with the motif in their promoter, continued:
Kalax.0112s0070, Kalax.0112s0091, Kalax.0113s0007, Kalax.0113s0033, Kalax.0113s0050, Kalax.0114s0001, Kalax.0114s0011, Kalax.0114s0013, Kalax.0114s0035, Kalax.0114s0037, Kalax.0114s0039, Kalax.0114s0093, Kalax.0114s0111, Kalax.0114s0114, Kalax.0115s0003, Kalax.0115s0052, Kalax.0115s0068, Kalax.0115s0087, Kalax.0115s0090, Kalax.0115s0106, Kalax.0116s0011, Kalax.0116s0021, Kalax.0116s0022, Kalax.0116s0024, Kalax.0116s0044,
Kalax.0116s0048, Kalax.0116s0049, Kalax.0116s0051, Kalax.0116s0058, Kalax.0116s0060, Kalax.0117s0033, Kalax.0117s0038, Kalax.0117s0039, Kalax.0117s0048, Kalax.0117s0051, Kalax.0117s0095, Kalax.0117s0101, Kalax.0118s0014, Kalax.0118s0018, Kalax.0118s0033, Kalax.0118s0056, Kalax.0118s0057, Kalax.0118s0075, Kalax.0118s0083, Kalax.0119s0016, Kalax.0119s0026, Kalax.0119s0030, Kalax.0119s0031, Kalax.0119s0039, Kalax.0119s0057,
Kalax.0119s0063, Kalax.0120s0002, Kalax.0120s0011, Kalax.0120s0014, Kalax.0120s0043, Kalax.0120s0049, Kalax.0120s0069, Kalax.0121s0010, Kalax.0121s0029, Kalax.0121s0032, Kalax.0121s0060, Kalax.0122s0005, Kalax.0122s0038, Kalax.0122s0044, Kalax.0122s0058, Kalax.0122s0070, Kalax.0122s0071, Kalax.0123s0001, Kalax.0123s0008, Kalax.0123s0012, Kalax.0123s0020, Kalax.0123s0028, Kalax.0123s0033, Kalax.0123s0039, Kalax.0123s0044,
Kalax.0123s0051, Kalax.0124s0005, Kalax.0124s0018, Kalax.0124s0043, Kalax.0124s0044, Kalax.0124s0059, Kalax.0124s0071, Kalax.0124s0073, Kalax.0125s0002, Kalax.0125s0006, Kalax.0125s0007, Kalax.0125s0011, Kalax.0125s0017, Kalax.0125s0026, Kalax.0125s0029, Kalax.0125s0054, Kalax.0126s0007, Kalax.0126s0015, Kalax.0126s0040, Kalax.0126s0043, Kalax.0126s0075, Kalax.0127s0015, Kalax.0127s0020, Kalax.0127s0052, Kalax.0127s0063,
Kalax.0127s0073, Kalax.0128s0004, Kalax.0128s0013, Kalax.0128s0014, Kalax.0128s0016, Kalax.0128s0030, Kalax.0128s0043, Kalax.0128s0059, Kalax.0128s0063, Kalax.0128s0072, Kalax.0128s0076, Kalax.0128s0077, Kalax.0128s0084, Kalax.0129s0002, Kalax.0129s0005, Kalax.0129s0006, Kalax.0129s0008, Kalax.0129s0010, Kalax.0129s0013, Kalax.0129s0022, Kalax.0129s0030, Kalax.0129s0034, Kalax.0129s0038, Kalax.0129s0039, Kalax.0129s0043,
Kalax.0129s0062, Kalax.0130s0007, Kalax.0130s0049, Kalax.0130s0055, Kalax.0130s0063, Kalax.0130s0081, Kalax.0131s0010, Kalax.0131s0012, Kalax.0131s0028, Kalax.0131s0040, Kalax.0131s0044, Kalax.0131s0049, Kalax.0131s0064, Kalax.0131s0067, Kalax.0131s0069, Kalax.0131s0080, Kalax.0132s0012, Kalax.0132s0017, Kalax.0132s0019, Kalax.0132s0020, Kalax.0132s0076, Kalax.0132s0078, Kalax.0132s0088, Kalax.0133s0009, Kalax.0133s0015,
Kalax.0133s0034, Kalax.0133s0055, Kalax.0134s0009, Kalax.0134s0018, Kalax.0134s0022, Kalax.0134s0024, Kalax.0134s0027, Kalax.0134s0042, Kalax.0134s0052, Kalax.0134s0054, Kalax.0134s0058, Kalax.0135s0005, Kalax.0135s0010, Kalax.0135s0014, Kalax.0135s0023, Kalax.0135s0025, Kalax.0135s0051, Kalax.0135s0055, Kalax.0136s0019, Kalax.0136s0022, Kalax.0136s0025, Kalax.0136s0026, Kalax.0136s0036, Kalax.0136s0054, Kalax.0136s0061,
Kalax.0136s0091, Kalax.0136s0107, Kalax.0136s0133, Kalax.0137s0001, Kalax.0137s0010, Kalax.0137s0012, Kalax.0137s0024, Kalax.0137s0027, Kalax.0137s0039, Kalax.0137s0048, Kalax.0137s0060, Kalax.0137s0062, Kalax.0137s0063, Kalax.0137s0081, Kalax.0138s0006, Kalax.0138s0013, Kalax.0138s0019, Kalax.0138s0036, Kalax.0138s0062, Kalax.0138s0068, Kalax.0139s0043, Kalax.0139s0073, Kalax.0139s0075, Kalax.0139s0079, Kalax.0139s0082,
Kalax.0140s0004, Kalax.0140s0017, Kalax.0140s0061, Kalax.0140s0073, Kalax.0140s0079, Kalax.0140s0080, Kalax.0141s0001, Kalax.0141s0005, Kalax.0141s0008, Kalax.0141s0017, Kalax.0141s0030, Kalax.0141s0033, Kalax.0141s0034, Kalax.0141s0046, Kalax.0141s0066, Kalax.0141s0073, Kalax.0141s0077, Kalax.0141s0080, Kalax.0141s0082, Kalax.0142s0003, Kalax.0142s0036, Kalax.0142s0047, Kalax.0142s0051, Kalax.0142s0064, Kalax.0142s0083,
Kalax.0143s0004, Kalax.0143s0010, Kalax.0143s0021, Kalax.0143s0023, Kalax.0143s0024, Kalax.0143s0033, Kalax.0143s0039, Kalax.0143s0042, Kalax.0143s0049, Kalax.0143s0060, Kalax.0143s0062, Kalax.0143s0067, Kalax.0144s0014, Kalax.0144s0017, Kalax.0144s0020, Kalax.0144s0039, Kalax.0144s0041, Kalax.0144s0055, Kalax.0144s0068, Kalax.0144s0070, Kalax.0145s0007, Kalax.0145s0036, Kalax.0145s0039, Kalax.0146s0021, Kalax.0146s0039,
Kalax.0146s0042, Kalax.0146s0062, Kalax.0146s0065, Kalax.0146s0087, Kalax.0147s0012, Kalax.0147s0015, Kalax.0147s0034, Kalax.0147s0037, Kalax.0147s0038, Kalax.0147s0061, Kalax.0147s0062, Kalax.0148s0008, Kalax.0148s0009, Kalax.0148s0019, Kalax.0148s0025, Kalax.0148s0038, Kalax.0148s0043, Kalax.0148s0047, Kalax.0149s0005, Kalax.0149s0012, Kalax.0149s0016, Kalax.0149s0027, Kalax.0149s0054, Kalax.0149s0066, Kalax.0150s0006,
Kalax.0150s0013, Kalax.0150s0019, Kalax.0150s0020, Kalax.0150s0026, Kalax.0150s0055, Kalax.0150s0072, Kalax.0151s0002, Kalax.0151s0003, Kalax.0151s0006, Kalax.0151s0009, Kalax.0151s0010, Kalax.0151s0012, Kalax.0151s0015, Kalax.0151s0019, Kalax.0151s0027, Kalax.0151s0040, Kalax.0152s0013, Kalax.0152s0028, Kalax.0152s0039, Kalax.0152s0047, Kalax.0152s0066, Kalax.0152s0086, Kalax.0152s0089, Kalax.0153s0008, Kalax.0153s0029,
Kalax.0153s0036, Kalax.0153s0039, Kalax.0153s0045, Kalax.0154s0020, Kalax.0154s0027, Kalax.0154s0039, Kalax.0154s0041, Kalax.0154s0043, Kalax.0155s0003, Kalax.0155s0007, Kalax.0155s0008, Kalax.0155s0009, Kalax.0155s0010, Kalax.0155s0050, Kalax.0156s0008, Kalax.0156s0020, Kalax.0156s0045, Kalax.0156s0073, Kalax.0156s0074, Kalax.0156s0080, Kalax.0157s0010, Kalax.0157s0025, Kalax.0157s0037, Kalax.0157s0045, Kalax.0158s0003,
Kalax.0158s0018, Kalax.0158s0028, Kalax.0158s0029, Kalax.0158s0049, Kalax.0158s0058, Kalax.0158s0067, Kalax.0158s0076, Kalax.0159s0033, Kalax.0159s0041, Kalax.0159s0058, Kalax.0159s0060, Kalax.0159s0072, Kalax.0159s0075, Kalax.0159s0077, Kalax.0160s0011, Kalax.0160s0047, Kalax.0160s0056, Kalax.0161s0011, Kalax.0161s0023, Kalax.0161s0042, Kalax.0161s0055, Kalax.0162s0024, Kalax.0162s0026, Kalax.0162s0042, Kalax.0162s0069,
Kalax.0162s0070, Kalax.0163s0006, Kalax.0163s0007, Kalax.0163s0010, Kalax.0163s0014, Kalax.0163s0020, Kalax.0163s0025, Kalax.0163s0043, Kalax.0164s0010, Kalax.0164s0018, Kalax.0164s0030, Kalax.0164s0032, Kalax.0164s0033, Kalax.0164s0038, Kalax.0164s0040, Kalax.0164s0077, Kalax.0164s0078, Kalax.0164s0086, Kalax.0164s0093, Kalax.0165s0013, Kalax.0165s0023, Kalax.0165s0024, Kalax.0165s0025, Kalax.0165s0028, Kalax.0165s0043,
Kalax.0165s0048, Kalax.0165s0055, Kalax.0166s0011, Kalax.0166s0015, Kalax.0166s0020, Kalax.0166s0034, Kalax.0166s0035, Kalax.0166s0043, Kalax.0166s0047, Kalax.0166s0054, Kalax.0166s0056, Kalax.0166s0076, Kalax.0166s0080, Kalax.0167s0002, Kalax.0167s0010, Kalax.0167s0020, Kalax.0167s0029, Kalax.0167s0033, Kalax.0167s0034, Kalax.0167s0036, Kalax.0167s0041, Kalax.0167s0044, Kalax.0167s0051, Kalax.0167s0056, Kalax.0167s0059,
Kalax.0167s0060, Kalax.0167s0072, Kalax.0168s0045, Kalax.0168s0051, Kalax.0168s0054, Kalax.0169s0003, Kalax.0169s0004, Kalax.0169s0005, Kalax.0169s0020, Kalax.0169s0025, Kalax.0169s0026, Kalax.0169s0029, Kalax.0169s0031, Kalax.0169s0050, Kalax.0169s0052, Kalax.0170s0002, Kalax.0170s0003, Kalax.0170s0011, Kalax.0170s0019, Kalax.0170s0023, Kalax.0170s0024, Kalax.0170s0039, Kalax.0170s0048, Kalax.0170s0054, Kalax.0171s0017,
Kalax.0171s0048, Kalax.0171s0052, Kalax.0172s0006, Kalax.0172s0025, Kalax.0172s0028, Kalax.0172s0032, Kalax.0172s0034, Kalax.0172s0043, Kalax.0172s0066, Kalax.0172s0075, Kalax.0172s0077, Kalax.0173s0016, Kalax.0173s0029, Kalax.0173s0038, Kalax.0174s0015, Kalax.0174s0017, Kalax.0174s0019, Kalax.0174s0032, Kalax.0174s0041, Kalax.0174s0055, Kalax.0174s0057, Kalax.0174s0061, Kalax.0175s0021, Kalax.0175s0029, Kalax.0175s0030,
Kalax.0175s0040, Kalax.0176s0001, Kalax.0176s0002, Kalax.0176s0014, Kalax.0176s0018, Kalax.0176s0020, Kalax.0176s0036, Kalax.0176s0039, Kalax.0176s0045, Kalax.0176s0047, Kalax.0176s0054, Kalax.0176s0058, Kalax.0176s0060, Kalax.0176s0062, Kalax.0176s0063, Kalax.0176s0065, Kalax.0177s0004, Kalax.0177s0011, Kalax.0177s0029, Kalax.0177s0043, Kalax.0177s0045, Kalax.0177s0050, Kalax.0177s0053, Kalax.0177s0067, Kalax.0177s0069,
Kalax.0177s0074, Kalax.0177s0077, Kalax.0177s0084, Kalax.0177s0085, Kalax.0178s0004, Kalax.0178s0022, Kalax.0178s0023, Kalax.0178s0035, Kalax.0178s0045, Kalax.0178s0049, Kalax.0178s0057, Kalax.0178s0060, Kalax.0178s0069, Kalax.0178s0080, Kalax.0178s0089, Kalax.0179s0018, Kalax.0179s0019, Kalax.0179s0022, Kalax.0179s0032, Kalax.0179s0056, Kalax.0179s0085, Kalax.0180s0006, Kalax.0180s0008, Kalax.0180s0016, Kalax.0180s0018,
Kalax.0180s0035, Kalax.0180s0065, Kalax.0180s0066, Kalax.0181s0003, Kalax.0181s0007, Kalax.0181s0012, Kalax.0181s0013, Kalax.0181s0018, Kalax.0181s0021, Kalax.0181s0032, Kalax.0181s0036, Kalax.0181s0037, Kalax.0181s0038, Kalax.0181s0041, Kalax.0181s0042, Kalax.0181s0044, Kalax.0181s0049, Kalax.0181s0053, Kalax.0181s0055, Kalax.0181s0063, Kalax.0181s0064, Kalax.0181s0079, Kalax.0182s0003, Kalax.0182s0018, Kalax.0182s0027,
Kalax.0182s0035, Kalax.0182s0045, Kalax.0182s0056, Kalax.0182s0060, Kalax.0182s0061, Kalax.0182s0064, Kalax.0182s0065, Kalax.0182s0069, Kalax.0182s0071, Kalax.0182s0075, Kalax.0182s0078, Kalax.0182s0086, Kalax.0182s0090, Kalax.0183s0033, Kalax.0183s0038, Kalax.0183s0040, Kalax.0183s0052, Kalax.0183s0061, Kalax.0184s0005, Kalax.0184s0012, Kalax.0184s0016, Kalax.0184s0035, Kalax.0184s0045, Kalax.0184s0046, Kalax.0185s0010,
Kalax.0185s0019, Kalax.0185s0022, Kalax.0185s0038, Kalax.0185s0040, Kalax.0185s0046, Kalax.0186s0012, Kalax.0186s0017, Kalax.0186s0058, Kalax.0186s0059, Kalax.0186s0061, Kalax.0186s0064, Kalax.0187s0009, Kalax.0187s0023, Kalax.0187s0040, Kalax.0187s0042, Kalax.0187s0043, Kalax.0187s0045, Kalax.0187s0068, Kalax.0188s0002, Kalax.0188s0003, Kalax.0188s0006, Kalax.0188s0012, Kalax.0188s0024, Kalax.0188s0031, Kalax.0188s0039,
Kalax.0189s0004, Kalax.0189s0030, Kalax.0189s0032, Kalax.0189s0036, Kalax.0189s0054, Kalax.0189s0055, Kalax.0189s0074, Kalax.0190s0019, Kalax.0190s0031, Kalax.0190s0034, Kalax.0190s0054, Kalax.0190s0062, Kalax.0191s0026, Kalax.0191s0041, Kalax.0192s0005, Kalax.0192s0027, Kalax.0192s0031, Kalax.0192s0032, Kalax.0192s0035, Kalax.0192s0048, Kalax.0192s0060, Kalax.0193s0001, Kalax.0193s0012, Kalax.0193s0018, Kalax.0193s0019,
Kalax.0193s0029, Kalax.0193s0035, Kalax.0193s0037, Kalax.0193s0043, Kalax.0193s0047, Kalax.0193s0051, Kalax.0193s0052, Kalax.0193s0066, Kalax.0194s0005, Kalax.0194s0016, Kalax.0194s0038, Kalax.0195s0005, Kalax.0195s0030, Kalax.0195s0045, Kalax.0195s0070, Kalax.0196s0008, Kalax.0196s0027, Kalax.0196s0033, Kalax.0196s0044, Kalax.0196s0046, Kalax.0196s0049, Kalax.0196s0058, Kalax.0196s0062, Kalax.0196s0073, Kalax.0197s0011,
Kalax.0197s0013, Kalax.0197s0028, Kalax.0197s0048, Kalax.0198s0001, Kalax.0198s0005, Kalax.0198s0018, Kalax.0198s0027, Kalax.0198s0029, Kalax.0198s0036, Kalax.0198s0037, Kalax.0198s0040, Kalax.0198s0045, Kalax.0198s0046, Kalax.0199s0004, Kalax.0199s0010, Kalax.0199s0023, Kalax.0199s0040, Kalax.0199s0051, Kalax.0200s0030, Kalax.0200s0036, Kalax.0200s0041, Kalax.0201s0020, Kalax.0201s0022, Kalax.0201s0039, Kalax.0201s0049,
Kalax.0201s0054, Kalax.0201s0063, Kalax.0202s0001, Kalax.0202s0011, Kalax.0202s0012, Kalax.0202s0020, Kalax.0202s0025, Kalax.0202s0028, Kalax.0202s0034, Kalax.0202s0051, Kalax.0202s0054, Kalax.0202s0057, Kalax.0203s0029, Kalax.0203s0032, Kalax.0204s0005, Kalax.0204s0006, Kalax.0204s0047, Kalax.0204s0053, Kalax.0204s0060, Kalax.0204s0061, Kalax.0204s0070, Kalax.0204s0072, Kalax.0204s0073, Kalax.0204s0080, Kalax.0204s0085,
Kalax.0205s0006, Kalax.0205s0010, Kalax.0205s0036, Kalax.0205s0037, Kalax.0205s0041, Kalax.0205s0048, Kalax.0205s0051, Kalax.0205s0071, Kalax.0205s0075, Kalax.0206s0002, Kalax.0206s0004, Kalax.0206s0005, Kalax.0206s0007, Kalax.0206s0029, Kalax.0206s0039, Kalax.0206s0052, Kalax.0206s0068, Kalax.0206s0072, Kalax.0207s0005, Kalax.0207s0007, Kalax.0207s0016, Kalax.0207s0029, Kalax.0207s0031, Kalax.0208s0002, Kalax.0208s0005,
Kalax.0208s0006, Kalax.0208s0012, Kalax.0208s0016, Kalax.0208s0025, Kalax.0208s0038, Kalax.0209s0001, Kalax.0209s0003, Kalax.0209s0004, Kalax.0209s0009, Kalax.0209s0021, Kalax.0209s0030, Kalax.0209s0046, Kalax.0209s0050, Kalax.0210s0009, Kalax.0210s0012, Kalax.0210s0027, Kalax.0210s0040, Kalax.0210s0041, Kalax.0210s0067, Kalax.0210s0073, Kalax.0210s0074, Kalax.0211s0003, Kalax.0211s0005, Kalax.0211s0010, Kalax.0211s0051,
Kalax.0211s0057, Kalax.0212s0004, Kalax.0212s0007, Kalax.0212s0009, Kalax.0212s0017, Kalax.0212s0022, Kalax.0212s0024, Kalax.0213s0009, Kalax.0213s0024, Kalax.0213s0029, Kalax.0213s0033, Kalax.0213s0038, Kalax.0213s0039, Kalax.0213s0057, Kalax.0213s0058, Kalax.0214s0006, Kalax.0214s0010, Kalax.0215s0005, Kalax.0215s0014, Kalax.0215s0019, Kalax.0215s0032, Kalax.0215s0061, Kalax.0216s0013, Kalax.0216s0018, Kalax.0216s0021,
Kalax.0216s0037, Kalax.0216s0038, Kalax.0216s0041, Kalax.0216s0043, Kalax.0216s0052, Kalax.0216s0054, Kalax.0216s0066, Kalax.0217s0007, Kalax.0217s0014, Kalax.0217s0032, Kalax.0217s0036, Kalax.0218s0003, Kalax.0218s0010, Kalax.0218s0030, Kalax.0218s0047, Kalax.0218s0057, Kalax.0218s0071, Kalax.0219s0002, Kalax.0219s0003, Kalax.0219s0008, Kalax.0219s0013, Kalax.0219s0022, Kalax.0219s0024, Kalax.0220s0017, Kalax.0220s0019,
Kalax.0220s0023, Kalax.0220s0025, Kalax.0220s0044, Kalax.0221s0011, Kalax.0221s0014, Kalax.0221s0021, Kalax.0221s0037, Kalax.0222s0013, Kalax.0222s0018, Kalax.0222s0030, Kalax.0222s0035, Kalax.0222s0045, Kalax.0223s0004, Kalax.0223s0017, Kalax.0223s0021, Kalax.0223s0024, Kalax.0223s0027, Kalax.0223s0039, Kalax.0224s0001, Kalax.0224s0013, Kalax.0224s0020, Kalax.0224s0023, Kalax.0224s0042, Kalax.0224s0044, Kalax.0224s0056,
Kalax.0225s0002, Kalax.0225s0012, Kalax.0225s0034, Kalax.0226s0004, Kalax.0226s0006, Kalax.0226s0008, Kalax.0226s0017, Kalax.0226s0023, Kalax.0226s0030, Kalax.0226s0031, Kalax.0226s0037, Kalax.0226s0055, Kalax.0227s0002, Kalax.0227s0046, Kalax.0228s0025, Kalax.0228s0030, Kalax.0228s0037, Kalax.0229s0003, Kalax.0229s0014, Kalax.0229s0017, Kalax.0229s0024, Kalax.0229s0028, Kalax.0229s0042, Kalax.0229s0049, Kalax.0229s0057,
Kalax.0230s0013, Kalax.0230s0042, Kalax.0230s0043, Kalax.0230s0046, Kalax.0231s0009, Kalax.0231s0013, Kalax.0231s0021, Kalax.0231s0027, Kalax.0231s0028, Kalax.0231s0043, Kalax.0231s0044, Kalax.0231s0054, Kalax.0232s0021, Kalax.0232s0032, Kalax.0232s0048, Kalax.0232s0057, Kalax.0233s0009, Kalax.0233s0015, Kalax.0233s0032, Kalax.0233s0041, Kalax.0234s0011, Kalax.0234s0014, Kalax.0234s0025, Kalax.0234s0031, Kalax.0235s0010,
Kalax.0235s0013, Kalax.0235s0018, Kalax.0235s0021, Kalax.0235s0026, Kalax.0235s0030, Kalax.0235s0036, Kalax.0235s0041, Kalax.0235s0043, Kalax.0236s0012, Kalax.0236s0013, Kalax.0236s0017, Kalax.0236s0021, Kalax.0236s0051, Kalax.0236s0062, Kalax.0237s0005, Kalax.0237s0036, Kalax.0237s0048, Kalax.0237s0050, Kalax.0238s0006, Kalax.0238s0018, Kalax.0238s0045, Kalax.0238s0046, Kalax.0238s0061, Kalax.0239s0004, Kalax.0239s0022,
Kalax.0239s0024, Kalax.0239s0025, Kalax.0239s0032, Kalax.0239s0038, Kalax.0239s0060, Kalax.0239s0062, Kalax.0240s0002, Kalax.0240s0003, Kalax.0240s0016, Kalax.0241s0025, Kalax.0241s0030, Kalax.0241s0037, Kalax.0241s0044, Kalax.0241s0055, Kalax.0242s0004, Kalax.0242s0022, Kalax.0242s0025, Kalax.0242s0026, Kalax.0242s0030, Kalax.0243s0027, Kalax.0243s0034, Kalax.0243s0035, Kalax.0244s0038, Kalax.0244s0046, Kalax.0244s0047,
Kalax.0244s0049, Kalax.0245s0008, Kalax.0245s0014, Kalax.0245s0016, Kalax.0245s0022, Kalax.0245s0026, Kalax.0245s0036, Kalax.0245s0046, Kalax.0246s0009, Kalax.0246s0012, Kalax.0247s0020, Kalax.0247s0022, Kalax.0247s0033, Kalax.0248s0005, Kalax.0248s0036, Kalax.0248s0039, Kalax.0248s0050, Kalax.0248s0056, Kalax.0248s0061, Kalax.0248s0065, Kalax.0248s0070, Kalax.0248s0071, Kalax.0248s0072, Kalax.0249s0014, Kalax.0249s0022,
Kalax.0249s0027, Kalax.0249s0028, Kalax.0249s0033, Kalax.0249s0041, Kalax.0250s0008, Kalax.0250s0011, Kalax.0250s0028, Kalax.0250s0034, Kalax.0250s0040, Kalax.0250s0047, Kalax.0250s0049, Kalax.0251s0008, Kalax.0251s0015, Kalax.0251s0024, Kalax.0252s0015, Kalax.0252s0019, Kalax.0252s0026, Kalax.0252s0027, Kalax.0252s0030, Kalax.0252s0031, Kalax.0252s0032, Kalax.0252s0033, Kalax.0252s0040, Kalax.0253s0010, Kalax.0253s0029,
Kalax.0253s0035, Kalax.0253s0044, Kalax.0254s0004, Kalax.0254s0030, Kalax.0254s0032, Kalax.0254s0037, Kalax.0254s0040, Kalax.0255s0004, Kalax.0255s0008, Kalax.0255s0018, Kalax.0255s0040, Kalax.0255s0042, Kalax.0255s0049, Kalax.0256s0008, Kalax.0256s0009, Kalax.0256s0028, Kalax.0256s0029, Kalax.0256s0041, Kalax.0256s0050, Kalax.0257s0016, Kalax.0257s0029, Kalax.0258s0005, Kalax.0258s0046, Kalax.0258s0056, Kalax.0258s0063,
Kalax.0258s0072, Kalax.0258s0074, Kalax.0259s0028, Kalax.0259s0035, Kalax.0259s0041, Kalax.0259s0042, Kalax.0260s0006, Kalax.0260s0021, Kalax.0261s0003, Kalax.0261s0006, Kalax.0261s0017, Kalax.0261s0028, Kalax.0261s0038, Kalax.0262s0005, Kalax.0262s0015, Kalax.0262s0026, Kalax.0262s0034, Kalax.0262s0041, Kalax.0262s0051, Kalax.0262s0063, Kalax.0263s0010, Kalax.0263s0011, Kalax.0263s0016, Kalax.0263s0033, Kalax.0263s0047,
Kalax.0263s0063, Kalax.0263s0071, Kalax.0264s0022, Kalax.0264s0030, Kalax.0264s0037, Kalax.0265s0001, Kalax.0265s0044, Kalax.0265s0048, Kalax.0266s0010, Kalax.0266s0014, Kalax.0266s0032, Kalax.0267s0014, Kalax.0267s0053, Kalax.0267s0058, Kalax.0267s0066, Kalax.0268s0009, Kalax.0268s0010, Kalax.0268s0014, Kalax.0268s0025, Kalax.0268s0031, Kalax.0268s0036, Kalax.0268s0037, Kalax.0268s0042, Kalax.0268s0043, Kalax.0269s0003,
Kalax.0269s0009, Kalax.0269s0012, Kalax.0269s0036, Kalax.0269s0038, Kalax.0270s0019, Kalax.0270s0028, Kalax.0270s0035, Kalax.0270s0052, Kalax.0271s0001, Kalax.0271s0016, Kalax.0271s0020, Kalax.0272s0008, Kalax.0272s0009, Kalax.0272s0028, Kalax.0272s0033, Kalax.0272s0035, Kalax.0273s0008, Kalax.0273s0011, Kalax.0273s0037, Kalax.0273s0038, Kalax.0273s0039, Kalax.0273s0052, Kalax.0273s0057, Kalax.0274s0004, Kalax.0274s0037,
Kalax.0275s0029, Kalax.0275s0036, Kalax.0275s0050, Kalax.0276s0032, Kalax.0276s0033, Kalax.0276s0034, Kalax.0276s0048, Kalax.0277s0003, Kalax.0277s0015, Kalax.0277s0025, Kalax.0277s0037, Kalax.0277s0055, Kalax.0278s0007, Kalax.0278s0017, Kalax.0278s0031, Kalax.0278s0042, Kalax.0278s0054, Kalax.0279s0011, Kalax.0279s0015, Kalax.0279s0026, Kalax.0279s0043, Kalax.0279s0048, Kalax.0279s0053, Kalax.0280s0001, Kalax.0280s0006,
Kalax.0280s0007, Kalax.0280s0048, Kalax.0281s0002, Kalax.0281s0003, Kalax.0281s0005, Kalax.0281s0012, Kalax.0281s0024, Kalax.0281s0027, Kalax.0281s0028, Kalax.0281s0030, Kalax.0281s0036, Kalax.0281s0041, Kalax.0282s0008, Kalax.0282s0032, Kalax.0283s0001, Kalax.0283s0020, Kalax.0283s0027, Kalax.0283s0030, Kalax.0283s0053, Kalax.0284s0009, Kalax.0284s0011, Kalax.0284s0015, Kalax.0284s0029, Kalax.0284s0037, Kalax.0284s0052,
Kalax.0285s0006, Kalax.0285s0013, Kalax.0285s0037, Kalax.0286s0008, Kalax.0286s0018, Kalax.0286s0031, Kalax.0286s0033, Kalax.0286s0034, Kalax.0287s0012, Kalax.0287s0013, Kalax.0287s0019, Kalax.0287s0021, Kalax.0287s0027, Kalax.0287s0028, Kalax.0288s0015, Kalax.0288s0030, Kalax.0288s0034, Kalax.0289s0009, Kalax.0289s0011, Kalax.0289s0023, Kalax.0289s0026, Kalax.0289s0027, Kalax.0289s0029, Kalax.0289s0030, Kalax.0289s0040,
Kalax.0289s0051, Kalax.0289s0052, Kalax.0289s0053, Kalax.0290s0020, Kalax.0291s0014, Kalax.0291s0036, Kalax.0291s0037, Kalax.0291s0049, Kalax.0292s0014, Kalax.0292s0025, Kalax.0292s0027, Kalax.0292s0037, Kalax.0292s0040, Kalax.0292s0041, Kalax.0293s0001, Kalax.0293s0010, Kalax.0293s0013, Kalax.0294s0004, Kalax.0294s0031, Kalax.0294s0034, Kalax.0294s0035, Kalax.0295s0009, Kalax.0295s0012, Kalax.0295s0023, Kalax.0295s0026,
Kalax.0295s0030, Kalax.0296s0023, Kalax.0296s0040, Kalax.0296s0041, Kalax.0297s0015, Kalax.0297s0017, Kalax.0297s0035, Kalax.0297s0046, Kalax.0298s0003, Kalax.0298s0020, Kalax.0298s0035, Kalax.0298s0036, Kalax.0298s0040, Kalax.0298s0041, Kalax.0298s0047, Kalax.0298s0048, Kalax.0299s0007, Kalax.0299s0012, Kalax.0299s0023, Kalax.0300s0002, Kalax.0300s0021, Kalax.0300s0022, Kalax.0300s0030, Kalax.0300s0036, Kalax.0300s0038,
Kalax.0300s0048, Kalax.0301s0004, Kalax.0301s0005, Kalax.0301s0022, Kalax.0301s0036, Kalax.0301s0037, Kalax.0302s0034, Kalax.0303s0013, Kalax.0303s0014, Kalax.0303s0031, Kalax.0303s0035, Kalax.0303s0039, Kalax.0304s0011, Kalax.0304s0017, Kalax.0304s0024, Kalax.0304s0029, Kalax.0304s0042, Kalax.0304s0044, Kalax.0304s0048, Kalax.0305s0012, Kalax.0305s0019, Kalax.0305s0021, Kalax.0305s0033, Kalax.0305s0039, Kalax.0305s0043,
Kalax.0305s0046, Kalax.0305s0047, Kalax.0306s0006, Kalax.0306s0013, Kalax.0306s0017, Kalax.0306s0018, Kalax.0306s0026, Kalax.0306s0032, Kalax.0306s0033, Kalax.0306s0034, Kalax.0306s0037, Kalax.0307s0001, Kalax.0307s0010, Kalax.0307s0013, Kalax.0307s0025, Kalax.0307s0034, Kalax.0307s0048, Kalax.0308s0032, Kalax.0309s0007, Kalax.0309s0010, Kalax.0309s0016, Kalax.0309s0022, Kalax.0309s0040, Kalax.0309s0043, Kalax.0310s0005,
Kalax.0310s0023, Kalax.0310s0040, Kalax.0310s0046, Kalax.0310s0056, Kalax.0310s0058, Kalax.0310s0062, Kalax.0310s0065, Kalax.0310s0068, Kalax.0311s0003, Kalax.0311s0008, Kalax.0311s0016, Kalax.0311s0020, Kalax.0311s0022, Kalax.0311s0038, Kalax.0311s0041, Kalax.0311s0050, Kalax.0312s0009, Kalax.0312s0016, Kalax.0312s0019, Kalax.0313s0001, Kalax.0313s0009, Kalax.0313s0015, Kalax.0313s0026, Kalax.0313s0037, Kalax.0314s0023,
Kalax.0314s0042, Kalax.0315s0002, Kalax.0315s0012, Kalax.0315s0033, Kalax.0316s0022, Kalax.0316s0034, Kalax.0316s0041, Kalax.0317s0018, Kalax.0317s0019, Kalax.0317s0021, Kalax.0317s0025, Kalax.0317s0029, Kalax.0317s0034, Kalax.0318s0004, Kalax.0318s0012, Kalax.0318s0013, Kalax.0318s0015, Kalax.0318s0018, Kalax.0318s0022, Kalax.0319s0009, Kalax.0319s0020, Kalax.0319s0023, Kalax.0319s0034, Kalax.0320s0005, Kalax.0320s0009,
Kalax.0320s0019, Kalax.0320s0026, Kalax.0320s0028, Kalax.0320s0034, Kalax.0320s0036, Kalax.0320s0042, Kalax.0321s0001, Kalax.0321s0002, Kalax.0321s0003, Kalax.0321s0022, Kalax.0321s0024, Kalax.0321s0037, Kalax.0322s0002, Kalax.0322s0004, Kalax.0322s0035, Kalax.0322s0041, Kalax.0322s0058, Kalax.0322s0063, Kalax.0323s0017, Kalax.0323s0032, Kalax.0324s0009, Kalax.0324s0020, Kalax.0324s0022, Kalax.0324s0030, Kalax.0325s0001,
Kalax.0325s0019, Kalax.0325s0020, Kalax.0326s0004, Kalax.0326s0023, Kalax.0326s0027, Kalax.0326s0031, Kalax.0326s0032, Kalax.0327s0018, Kalax.0327s0057, Kalax.0328s0016, Kalax.0328s0022, Kalax.0328s0025, Kalax.0328s0034, Kalax.0328s0041, Kalax.0328s0049, Kalax.0329s0025, Kalax.0329s0038, Kalax.0329s0052, Kalax.0329s0055, Kalax.0329s0056, Kalax.0329s0060, Kalax.0329s0061, Kalax.0330s0001, Kalax.0330s0017, Kalax.0331s0005,
Kalax.0331s0029, Kalax.0332s0011, Kalax.0332s0018, Kalax.0332s0030, Kalax.0332s0031, Kalax.0333s0001, Kalax.0333s0007, Kalax.0333s0008, Kalax.0333s0011, Kalax.0333s0019, Kalax.0333s0027, Kalax.0333s0030, Kalax.0333s0045, Kalax.0334s0001, Kalax.0334s0028, Kalax.0335s0011, Kalax.0335s0046, Kalax.0335s0047, Kalax.0336s0018, Kalax.0336s0019, Kalax.0336s0043, Kalax.0337s0007, Kalax.0337s0011, Kalax.0337s0015, Kalax.0337s0016,
Kalax.0337s0017, Kalax.0337s0021, Kalax.0337s0023, Kalax.0338s0009, Kalax.0338s0016, Kalax.0338s0028, Kalax.0339s0002, Kalax.0339s0005, Kalax.0339s0026, Kalax.0340s0001, Kalax.0340s0006, Kalax.0340s0027, Kalax.0340s0036, Kalax.0341s0008, Kalax.0341s0043, Kalax.0341s0045, Kalax.0341s0059, Kalax.0342s0027, Kalax.0342s0031, Kalax.0342s0034, Kalax.0343s0007, Kalax.0343s0010, Kalax.0343s0015, Kalax.0343s0021, Kalax.0343s0027,
Kalax.0344s0001, Kalax.0344s0008, Kalax.0344s0014, Kalax.0344s0021, Kalax.0345s0011, Kalax.0345s0016, Kalax.0345s0029, Kalax.0345s0045, Kalax.0346s0001, Kalax.0346s0014, Kalax.0346s0016, Kalax.0347s0003, Kalax.0347s0008, Kalax.0347s0009, Kalax.0347s0010, Kalax.0347s0015, Kalax.0347s0023, Kalax.0347s0040, Kalax.0347s0048, Kalax.0348s0010, Kalax.0348s0026, Kalax.0348s0032, Kalax.0349s0009, Kalax.0349s0017, Kalax.0349s0020,
Kalax.0349s0021, Kalax.0349s0036, Kalax.0349s0042, Kalax.0350s0008, Kalax.0350s0012, Kalax.0350s0024, Kalax.0351s0008, Kalax.0351s0018, Kalax.0351s0024, Kalax.0351s0028, Kalax.0351s0029, Kalax.0351s0043, Kalax.0351s0056, Kalax.0351s0058, Kalax.0352s0012, Kalax.0352s0025, Kalax.0352s0032, Kalax.0352s0038, Kalax.0352s0040, Kalax.0353s0002, Kalax.0353s0005, Kalax.0353s0008, Kalax.0353s0015, Kalax.0353s0031, Kalax.0354s0019,
Kalax.0354s0033, Kalax.0355s0025, Kalax.0355s0027, Kalax.0356s0002, Kalax.0356s0008, Kalax.0356s0016, Kalax.0356s0017, Kalax.0356s0023, Kalax.0357s0004, Kalax.0357s0013, Kalax.0357s0015, Kalax.0357s0021, Kalax.0357s0026, Kalax.0358s0010, Kalax.0358s0011, Kalax.0358s0018, Kalax.0358s0026, Kalax.0358s0031, Kalax.0358s0034, Kalax.0361s0011, Kalax.0361s0013, Kalax.0361s0031, Kalax.0362s0024, Kalax.0362s0034, Kalax.0363s0001,
Kalax.0363s0035, Kalax.0363s0037, Kalax.0364s0003, Kalax.0364s0012, Kalax.0364s0035, Kalax.0365s0006, Kalax.0365s0009, Kalax.0365s0019, Kalax.0366s0002, Kalax.0366s0004, Kalax.0366s0006, Kalax.0366s0010, Kalax.0366s0028, Kalax.0366s0033, Kalax.0366s0036, Kalax.0367s0020, Kalax.0368s0023, Kalax.0368s0029, Kalax.0368s0030, Kalax.0368s0039, Kalax.0369s0007, Kalax.0369s0027, Kalax.0369s0033, Kalax.0369s0043, Kalax.0369s0044,
Kalax.0370s0027, Kalax.0370s0028, Kalax.0371s0016, Kalax.0371s0017, Kalax.0371s0034, Kalax.0371s0035, Kalax.0371s0046, Kalax.0372s0008, Kalax.0372s0020, Kalax.0372s0024, Kalax.0372s0025, Kalax.0372s0030, Kalax.0372s0032, Kalax.0372s0035, Kalax.0373s0005, Kalax.0373s0012, Kalax.0373s0014, Kalax.0373s0016, Kalax.0373s0030, Kalax.0373s0032, Kalax.0373s0034, Kalax.0373s0040, Kalax.0374s0017, Kalax.0374s0021, Kalax.0375s0002,
Kalax.0375s0004, Kalax.0375s0006, Kalax.0375s0012, Kalax.0375s0013, Kalax.0375s0014, Kalax.0375s0020, Kalax.0375s0040, Kalax.0376s0003, Kalax.0376s0013, Kalax.0376s0020, Kalax.0376s0022, Kalax.0376s0025, Kalax.0376s0031, Kalax.0377s0004, Kalax.0377s0006, Kalax.0377s0007, Kalax.0377s0008, Kalax.0377s0045, Kalax.0377s0054, Kalax.0378s0005, Kalax.0378s0009, Kalax.0379s0013, Kalax.0380s0001, Kalax.0380s0004, Kalax.0380s0008,
Kalax.0380s0014, Kalax.0380s0017, Kalax.0380s0024, Kalax.0380s0030, Kalax.0380s0034, Kalax.0381s0001, Kalax.0381s0003, Kalax.0381s0007, Kalax.0381s0011, Kalax.0381s0018, Kalax.0382s0023, Kalax.0383s0014, Kalax.0383s0018, Kalax.0383s0020, Kalax.0383s0022, Kalax.0383s0027, Kalax.0383s0031, Kalax.0383s0039, Kalax.0384s0003, Kalax.0384s0017, Kalax.0384s0026, Kalax.0384s0036, Kalax.0385s0011, Kalax.0385s0037, Kalax.0385s0041,
Kalax.0385s0046, Kalax.0386s0032, Kalax.0387s0008, Kalax.0387s0012, Kalax.0387s0016, Kalax.0387s0024, Kalax.0387s0027, Kalax.0387s0036, Kalax.0387s0041, Kalax.0388s0006, Kalax.0388s0008, Kalax.0388s0012, Kalax.0388s0021, Kalax.0388s0037, Kalax.0389s0003, Kalax.0389s0014, Kalax.0390s0001, Kalax.0390s0006, Kalax.0390s0017, Kalax.0390s0020, Kalax.0391s0011, Kalax.0391s0023, Kalax.0391s0029, Kalax.0391s0030, Kalax.0391s0031,
Kalax.0392s0009, Kalax.0392s0027, Kalax.0392s0028, Kalax.0393s0003, Kalax.0393s0011, Kalax.0393s0020, Kalax.0394s0001, Kalax.0394s0005, Kalax.0394s0008, Kalax.0394s0012, Kalax.0394s0024, Kalax.0394s0025, Kalax.0394s0041, Kalax.0394s0044, Kalax.0394s0045, Kalax.0395s0004, Kalax.0395s0008, Kalax.0395s0010, Kalax.0395s0013, Kalax.0395s0028, Kalax.0396s0003, Kalax.0396s0014, Kalax.0396s0030, Kalax.0396s0042, Kalax.0396s0043,
Kalax.0396s0048, Kalax.0396s0049, Kalax.0397s0016, Kalax.0397s0017, Kalax.0398s0003, Kalax.0398s0013, Kalax.0398s0014, Kalax.0398s0015, Kalax.0398s0016, Kalax.0398s0022, Kalax.0398s0033, Kalax.0398s0034, Kalax.0399s0008, Kalax.0399s0013, Kalax.0399s0019, Kalax.0399s0022, Kalax.0399s0023, Kalax.0399s0025, Kalax.0399s0026, Kalax.0399s0028, Kalax.0399s0036, Kalax.0399s0043, Kalax.0400s0005, Kalax.0400s0011, Kalax.0400s0021,
Kalax.0400s0030, Kalax.0401s0012, Kalax.0401s0017, Kalax.0401s0019, Kalax.0401s0022, Kalax.0402s0019, Kalax.0402s0021, Kalax.0402s0028, Kalax.0403s0020, Kalax.0403s0033, Kalax.0403s0040, Kalax.0404s0003, Kalax.0404s0007, Kalax.0404s0013, Kalax.0405s0006, Kalax.0405s0010, Kalax.0405s0020, Kalax.0406s0010, Kalax.0406s0017, Kalax.0406s0018, Kalax.0407s0015, Kalax.0407s0018, Kalax.0407s0023, Kalax.0407s0032, Kalax.0407s0040,
Kalax.0407s0044, Kalax.0407s0045, Kalax.0407s0047, Kalax.0408s0005, Kalax.0408s0016, Kalax.0408s0021, Kalax.0408s0023, Kalax.0408s0025, Kalax.0408s0027, Kalax.0408s0033, Kalax.0408s0045, Kalax.0408s0046, Kalax.0409s0003, Kalax.0409s0004, Kalax.0409s0022, Kalax.0409s0023, Kalax.0409s0029, Kalax.0409s0030, Kalax.0410s0025, Kalax.0410s0032, Kalax.0410s0036, Kalax.0410s0041, Kalax.0411s0001, Kalax.0411s0003, Kalax.0411s0005,
Kalax.0411s0009, Kalax.0411s0012, Kalax.0411s0033, Kalax.0412s0006, Kalax.0412s0011, Kalax.0412s0012, Kalax.0412s0017, Kalax.0413s0001, Kalax.0413s0024, Kalax.0413s0029, Kalax.0413s0035, Kalax.0414s0003, Kalax.0414s0004, Kalax.0414s0026, Kalax.0414s0027, Kalax.0414s0028, Kalax.0415s0030, Kalax.0416s0009, Kalax.0416s0015, Kalax.0416s0017, Kalax.0416s0020, Kalax.0416s0027, Kalax.0417s0014, Kalax.0417s0019, Kalax.0417s0039

Regulon: Kalax.0682s0016 targets
